Organism: Peteryoungia glycinendophytica. Proteins placed by automatic annotation (unreviewed entries).

Sub-pathway: menaquinol from 1,4-dihydroxy-2-naphthoate
Step 2 of 2: demethylmenaquinone methyltransferase (EC 2.1.1.163); 2-methoxy-6-polyprenyl-1,4-benzoquinol methylase (EC 2.1.1.201). Genes: ubiE (FJQ55_01625, A0A504U3N3)
  a 2-demethylmenaquinol + S-adenosyl-L-methionine = a menaquinol + S-adenosyl-L-homocysteine + H(+) [RHEA:42640]
  a 2-methoxy-6-(all-trans-polyprenyl)benzene-1,4-diol + S-adenosyl-L-methionine = a 5-methoxy-2-methyl-3-(all-trans-polyprenyl)benzene-1,4-diol + S-adenosyl-L-homocysteine + H(+) [RHEA:28286]

Not placed at a step:
Other members. Genes: menC (FJQ55_22710, A0A504TNP1)

Pathway: menaquinone biosynthesis (quinol/quinone metabolism) in Peteryoungia glycinendophytica.
